Tricarboxylic acid cycle in Amycolatopsis vancoresmycina DSM 44592

Class: Carbohydrate metabolism. Proteins placed by automatic annotation (unreviewed entries).

Sub-pathway: isocitrate from oxaloacetate
Step 1 of 2: citrate synthase (unknown stereospecificity) (EC 2.3.3.16); citrate (Si)-synthase (EC 2.3.3.1). Genes: H480_28081 (R1HNQ3)
  oxaloacetate + acetyl-CoA + H2O = citrate + CoA + H(+) [RHEA:16845]
Step 2 of 2: aconitate hydratase (EC 4.2.1.3). Genes: H480_27746 (R1I432)
  citrate = D-threo-isocitrate [RHEA:10336]

Sub-pathway: succinate from succinyl-CoA (ligase route)
Step 1 of 1: succinate--CoA ligase (ADP-forming) (EC 6.2.1.5); succinate--CoA ligase (GDP-forming) (EC 6.2.1.4). Genes: sucC (H480_42975, R1H4L5), sucD (H480_42970, R1HJJ7), sucC (H480_22262, R1HRU0), sucD (H480_22267, R1I192)
  succinate + ATP + CoA = succinyl-CoA + ADP + phosphate [RHEA:17661]
  GTP + succinate + CoA = succinyl-CoA + GDP + phosphate [RHEA:22120]

Sub-pathway: fumarate from succinate (eukaryal route)
Step 1 of 1: succinate dehydrogenase (EC 1.3.5.1). Genes: sdhA (H480_06928, R1I0F6)
  a quinone + succinate = fumarate + a quinol [RHEA:40523]

Sub-pathway: (S)-malate from fumarate
Step 1 of 1: fumarate hydratase (EC 4.2.1.2). Genes: fumC (H480_14717, R1IBH6)
  (S)-malate = fumarate + H2O [RHEA:12460]

Not placed at a step:
Other members. Genes: H480_43325 (R1FFZ4), H480_11982 (R1GAC5)
